One subsystem of Gut microbiome atlas model msp_0783, a genome-scale metabolic model of unclassified Clostridiales 4 (metagenomic species pangenome msp_0783): 4 reactions.
The model file names no subsystems; reactions are grouped by the subsystem or pathway that their identifiers have in BiGG, VMH, KEGG or MetaCyc, so a group may be only a fragment of its pathway.

1. ATP:D-glucose 6-phosphotransferase, EC 2.7.1.1, 2.7.1.2
   ATP + D-Glucose => ADP + D-glucose-6-phosphate  (cytosol)

2. myo-Inositol:NAD+ 2-oxidoreductase, EC 1.1.1.18
   NADH + H+ + 2-Inosose => NAD + L-Inositol  (cytosol)

3. 1D-myo-Inositol 3-phosphate phosphahydrolase, EC 3.1.3.25
   H2O + Inositol 3-phosphate => Phosphate + H+ + L-Inositol  (cytosol)

4. dTDPglucose 4,6-hydro-lyase, EC 4.2.1.46
   dTDPglucose => H2O + dTDP-4-oxo-6-deoxy-D-glucose  (cytosol)

Subsystem: Streptomycin biosynthesis